Organism: Chiayiivirga flava. Proteins placed by automatic annotation (unreviewed entries).

Sub-pathway: (S)-dihydroorotate from bicarbonate
Step 1 of 3: carbamoyl-phosphate synthase (glutamine-hydrolyzing) (EC 6.3.5.5); glutaminase (EC 3.5.1.2). Genes: carA (HNQ52_000407, A0A7W8D2U5)
  hydrogencarbonate + L-glutamine + 2 ATP + H2O = carbamoyl phosphate + L-glutamate + 2 ADP + phosphate + 2 H(+) [RHEA:18633]
  L-glutamine + H2O = L-glutamate + NH4(+) [RHEA:15889]
Step 1 of 3: carbamoyl-phosphate synthase (glutamine-hydrolyzing) (EC 6.3.5.5); carbamoyl-phosphate synthase (ammonia) (EC 6.3.4.16). Genes: carB (HNQ52_000405, A0A7W8FZ72)
  hydrogencarbonate + L-glutamine + 2 ATP + H2O = carbamoyl phosphate + L-glutamate + 2 ADP + phosphate + 2 H(+) [RHEA:18633]
  hydrogencarbonate + NH4(+) + 2 ATP = carbamoyl phosphate + 2 ADP + phosphate + 2 H(+) [RHEA:18029]
Step 2 of 3: aspartate carbamoyltransferase (EC 2.1.3.2). Genes: pyrB (HNQ52_000772, A0A7W8D5T4)
  carbamoyl phosphate + L-aspartate = N-carbamoyl-L-aspartate + phosphate + H(+) [RHEA:20013]

Sub-pathway: orotate from (S)-dihydroorotate (quinone route)
Step 1 of 1: dihydroorotate dehydrogenase (quinone) (EC 1.3.5.2). Genes: pyrD (HNQ52_000500, A0A7W8D348)
  (S)-dihydroorotate + a quinone = orotate + a quinol [RHEA:30187]

Sub-pathway: UMP from orotate
Step 1 of 2: orotate phosphoribosyltransferase (EC 2.4.2.10). Genes: pyrE (HNQ52_001032, A0A7W8G096)
  orotidine 5'-phosphate + diphosphate = orotate + 5-phospho-alpha-D-ribose 1-diphosphate [RHEA:10380]
Step 2 of 2: orotidine-5'-phosphate decarboxylase (EC 4.1.1.23). Genes: pyrF (HNQ52_002261, A0A7W8D8U4)
  orotidine 5'-phosphate + H(+) = UMP + CO2 [RHEA:11596]

Pathway: UMP biosynthesis via de novo pathway (pyrimidine metabolism) in Chiayiivirga flava.
